Lipoprotein biosynthesis (signal peptide cleavage) in Thermoclostridium caenicola

Class: Protein modification. Proteins placed by automatic annotation (unreviewed entries).

Other members. Genes: lspA (SAMN05444373_103514, A0A1M6HTM3)
